C5-Branched dibasic acid metabolism - Cohnella cholangitidis
KEGG pathway cchl00660
Organism: Cohnella cholangitidis (Prokaryotes > Bacteria > Bacilli > Cohnella)
Projected from a reference pathway through KEGG orthologs, so not all of it need apply to this organism.
Only part of this genome's gene assignments is listed here.
Class: Metabolism > Carbohydrate metabolism

Isoleucine biosynthesis, pyruvate => 2-oxobutanoate (module M00535, partly present):
(1) Pyruvate => (R)-2-Methylmalate. Reaction R07399.
(2) (R)-2-Methylmalate <=> 2-Methylmaleate. (R)-2-Methylmalate <=> 2-Methylmaleate + H2O (R03896, EC 4.2.1.35). Catalysed by 3-isopropylmalate/(R)-2-methylmalate dehydratase large subunit: leuC (FPL14_27415); 3-isopropylmalate/(R)-2-methylmalate dehydratase small subunit: leuD (FPL14_27420).
(3) 2-Methylmaleate <=> D-erythro-3-Methylmalate. 2-Methylmaleate + H2O <=> D-erythro-3-Methylmalate (R03898, EC 4.2.1.35). Catalysed by 3-isopropylmalate/(R)-2-methylmalate dehydratase large subunit: leuC; 3-isopropylmalate/(R)-2-methylmalate dehydratase small subunit: leuD.
(4) D-erythro-3-Methylmalate <=> 2-Oxobutanoate. 2-Oxobutanoate + CO2 + NADH + H+ <=> D-erythro-3-Methylmalate + NAD+ (R00994, EC 1.1.1.85). Catalysed by 3-isopropylmalate dehydrogenase: leuB (FPL14_21330).

Further reactions:
- Pyruvate => (S)-2-Acetolactate. (S)-2-Acetolactate + CO2 <=> 2 Pyruvate (R00226, EC 2.2.1.6). Catalysed by acetolactate synthase I/II/III large subunit: FPL14_08555, ilvB (FPL14_10845), ilvB (FPL14_21280); acetolactate synthase I/III small subunit: ilvN (FPL14_10850).
- Itaconate <=> Itaconyl-CoA. ATP + Itaconate + CoA <=> ADP + Orthophosphate + Itaconyl-CoA (R02404, EC 6.2.1.5). Catalysed by succinyl-CoA synthetase alpha subunit: sucD (FPL14_02420).
